A KEGG organism pathway
Organism: Methylomarinovum tepidoasis (Prokaryotes > Bacteria > other Gammaproteobacteria > Methylomarinovum)
Projected from a reference pathway through KEGG orthologs, so not all of it need apply to this organism.
Only part of this genome's gene assignments is listed here.

Reaction sequence 1:
(1) UDP-glucose <=> UDP-alpha-D-galactose (R00291, EC 5.1.3.2). Catalysed by UDP-glucose 4-epimerase: MIN45_P1839.
(2) UDP-alpha-D-galactose <=> UDP-alpha-D-galactofuranose (R00505, EC 5.4.99.9). Catalysed by UDP-galactopyranose mutase: MIN45_P0336.

Further reactions:
* D-Tagatose 6-phosphate <=> D-Tagatose 1,6-bisphosphate. D-Tagatose 6-phosphate + ATP <=> D-Tagatose 1,6-bisphosphate + ADP (R03236, EC 2.7.1.11). Catalysed by ATP-dependent phosphofructokinase / diphosphate-dependent phosphofructokinase: MIN45_P1835.
* alpha-D-Glucose <=> alpha-D-Glucose 6-phosphate. ATP + alpha-D-Glucose <=> ADP + alpha-D-Glucose 6-phosphate (R01786, EC 2.7.1.2). Catalysed by glucokinase: MIN45_P1147.
* D-Glucose 1-phosphate <=> UDP-glucose. UTP + D-Glucose 1-phosphate <=> Diphosphate + UDP-glucose (R00289, EC 2.7.7.9). Catalysed by UTP--glucose-1-phosphate uridylyltransferase: MIN45_P0640.
* D-Glucose 1-phosphate <=> alpha-D-Glucose 6-phosphate (R00959, EC 5.4.2.2). Catalysed by phosphoglucomutase: MIN45_P1028; phosphomannomutase / phosphoglucomutase: MIN45_P0257.

This pathway is Galactose metabolism - Methylomarinovum tepidoasis.
KEGG pathway meiy00052
Class: Metabolism > Carbohydrate metabolism

Modules complete in this genome:
* UDP-Galf biosynthesis, UDP-Glc => UDP-Galf (M01004)
